Betaine biosynthesis via choline pathway in Caballeronia arvi

Class: Amine and polyamine biosynthesis. Proteins placed by automatic annotation (unreviewed entries).

Sub-pathway: betaine aldehyde from choline (cytochrome c reductase route)
Step 1 of 1: choline dehydrogenase (EC 1.1.99.1). Genes: AWB74_06505 (A0A158KPR7)
  choline + A = betaine aldehyde + AH2 [RHEA:17433]

Sub-pathway: betaine from betaine aldehyde
Step 1 of 1: betaine-aldehyde dehydrogenase (EC 1.2.1.8); choline dehydrogenase (EC 1.1.99.1). Genes: betA (AWB74_03183, A0A158IZD6)
  betaine aldehyde + NAD(+) + H2O = glycine betaine + NADH + 2 H(+) [RHEA:15305]
  choline + A = betaine aldehyde + AH2 [RHEA:17433]
Step 1 of 1: betaine-aldehyde dehydrogenase (EC 1.2.1.8). Genes: betB (AWB74_03184, A0A158IZM3)
  betaine aldehyde + NAD(+) + H2O = glycine betaine + NADH + 2 H(+) [RHEA:15305]
  betaine aldehyde + NADP(+) + H2O = glycine betaine + NADPH + 2 H(+) [RHEA:30067]

Not placed at a step:
Other members. Genes: betI (AWB74_03185, A0A158IZJ0)
